Organism: Panicum hallii
Source: PhalliiCyc enzyme list, placed on PMN pathways by enzyme name (computationally predicted pathway/genome database)

Reactions in order:
1. ATP + L-methionine + H2O => S-adenosyl-L-methionine + phosphate + diphosphate (EC 2.5.1.6)
   enzyme: methionine adenosyltransferase, encoded by Pahal.3G109300, Pahal.5G383900, Pahal.5G401500, Pahal.9G071100
2. S-adenosyl-L-methionine => 3 H+ + L-nicotianamine + 3 S-methyl-5'-thioadenosine (EC 2.5.1.43)
   enzyme: nicotianamine synthase, encoded by Pahal.9G491400, Pahal.9G042500, Pahal.2G496500
3. L-nicotianamine + 2-oxoglutarate <=> L-glutamate + 3''-deamino-3''-oxonicotianamine (EC 2.6.1.80)
   enzyme: nicotianamine transferase, encoded by Pahal.8G206532, Pahal.8G208000, Pahal.8G247200, Pahal.1G151000, Pahal.1G151200, Pahal.1G154500
4. 3''-deamino-3''-oxonicotianamine + NAD(P)H + H+ => 2'-deoxymugineate + NAD(P)+ (EC 1.1.1.285)
   no enzyme is linked to this step in the database

Genes (13): Pahal.3G109300, Pahal.5G383900, Pahal.5G401500, Pahal.9G071100, Pahal.9G491400, Pahal.9G042500, Pahal.2G496500, Pahal.8G206532, Pahal.8G208000, Pahal.8G247200, Pahal.1G151000, Pahal.1G151200, Pahal.1G154500

The pathway described above is: 2'-deoxymugineic acid phytosiderophore biosynthesis

Identifier: PWY-5912
Synonyms: DMA biosynthesis; Fe acquisition; iron acquisition; strategy II Fe-acquisition
Pathway class: Siderophore and Metallophore Biosynthesis
Linked pathways: 2'-deoxymugineate -> iron reduction and absorption -> Fe(III)-phytosiderophore transport -> hydroxylated mugineic acid phytosiderophore biosynthesis
Expected taxonomic range: Poaceae
Expected taxonomic range: Poaceae
References: PMID 16926158, 18034312, 15781441, 17951455, 11346963

Summary (from the reference record of this pathway):
Higher plants display different mechanisms of iron absorption the dicots and non-grass monocots extrude both protons and reducing substances from the roots and increase ferric reductases activity in the root plasma membrane in response to Fe deficiency referred to as Strategy I or iron reduction and absorption. The graminaceous monocots or Strategy II plants solubilize Fe by secreting phytosiderophores or mugineate's as seen in Fe(III)-phytosiderophore transport. The uptake is said to be facilitated by a putative transporter for the phytosiderophore-ferric Fe(III)-PS complex without a reduction process. The secreted mugineate's solubilize Fe3+ in the rhizosphere and is reabsorbed as Fe(III)-MA complex into the root plasma membrane [PMID 15781441]. Among the grasses rice is the least efficient in Fe uptake and is prone to Fe deficiency. A mutant isolated with a defective nicotianamine transferase 1 NAAT enzyme exhibited higher Fe accumulation, it is shown that the interruption of MA biosynthesis increases the plant's potential to trigger latent Fe-accumulation systems in rice [PMID 17951455]. NAS and NAATactivities have to increase for a corresponding increase in the secretion of MA's in Fe-deficient plants. Metabolic engineering of these enzymes in Fe-deficient crops is a desired goal in agricultural biotechnology. Hordeum vulgare is resistant to Fe deficiency and most of the genes and corresponding enzymes of mugineate biosynthetic pathway have been isolated and characterized [PMID 11346963]. All these enzymes are expressed in roots of Fe-deficient plants.
